L-phenylalanine biosynthesis in Vagococcus hydrophili

Class: Amino-acid biosynthesis. Proteins placed by automatic annotation (unreviewed entries).

Sub-pathway: phenylpyruvate from prephenate
Step 1 of 1: prephenate dehydratase (EC 4.2.1.51). Genes: pheA (G7082_13320, A0A6G8AWL7)
  prephenate + H(+) = 3-phenylpyruvate + CO2 + H2O [RHEA:21648]
